One subsystem of AGORA2 Acinetobacter guillouiae KCTC 23200, a genome-scale metabolic model of Acinetobacter guillouiae KCTC 23200, version 2.01: 14 reactions and 8 genes.

1. 1-deoxy-D-xylulose 5-phosphate synthase, EC 4.1.3.37
   Glyceraldehyde 3-phosphate + H+ + Pyruvate => CO2 + 1-deoxy-D-xylulose 5-phosphate  (cytosol)
   Genes: TR14_RS10735

2. 1-deoxy-D-xylulose reductoisomerase, reversible, EC 1.1.1.267
   1-deoxy-D-xylulose 5-phosphate + H+ + NADPH <=> 2-C-methyl-D-erythritol 4-phosphate + NADP+  (cytosol)
   Genes: TR14_RS17285

3. 2-C-methyl-D-erythritol 4-phosphate cytidylyltransferase, EC 2.7.7.60
   2-C-methyl-D-erythritol 4-phosphate + CTP + H+ => 4-(cytidine 5-diphospho)-2-C-methyl-D-erythritol + Diphosphate  (cytosol)
   Genes: TR14_RS18790

4. 4-(cytidine 5-diphospho)-2-C-methyl-D-erythritol kinase, EC 2.7.1.148
   4-(cytidine 5-diphospho)-2-C-methyl-D-erythritol + ATP => 2-phospho-4-(cytidine 5-diphospho)-2-C-methyl-D-erythritol + ADP + H+  (cytosol)
   Genes: TR14_RS13510

5. 2-C-methyl-D-erythritol 2,4-cyclodiphosphate synthase, EC 4.6.1.12
   2-phospho-4-(cytidine 5-diphospho)-2-C-methyl-D-erythritol => 2-C-methyl-D-erythritol 2,4-cyclodiphosphate + CMP  (cytosol)
   Genes: TR14_RS12325

6. 2C-methyl-D-erythritol 2,4 cyclodiphosphate dehydratase, EC 1.17.7.1
   2-C-methyl-D-erythritol 2,4-cyclodiphosphate + NADH => 1-hydroxy-2-methyl-2-(E)-butenyl 4-diphosphate + H2O + NAD+  (cytosol)
   Genes: TR14_RS10065

7. 1-hydroxy-2-methyl-2-(E)-butenyl 4-diphosphate reductase (dmpp), EC 1.17.1.2
   1-hydroxy-2-methyl-2-(E)-butenyl 4-diphosphate + H+ + NADH => Dimethylallyl diphosphate + H2O + NAD+  (cytosol)
   Genes: TR14_RS06295

8. 4-hydroxy-3-methylbut-2-enyl diphosphate reductase (NADP), reversible, EC 1.17.1.2
   1-hydroxy-2-methyl-2-(E)-butenyl 4-diphosphate + H+ + NADPH <=> Dimethylallyl diphosphate + H2O + NADP+  (cytosol)
   Genes: TR14_RS06295

9. 1-hydroxy-2-methyl-2-(E)-butenyl 4-diphosphate reductase (ipdp), EC 1.17.1.2
   1-hydroxy-2-methyl-2-(E)-butenyl 4-diphosphate + H+ + NADH => H2O + Isopentenyl diphosphate + NAD+  (cytosol)
   Genes: TR14_RS06295

10. all-trans-Heptaprenyltransferase, EC 2.5.1.90
   all-trans-Heptaprenyl diphosphate + Isopentenyl diphosphate => all-trans-Octaprenyl diphosphate + Diphosphate  (cytosol)

11. trans-hexaprenyltranstransferase, EC 2.5.1.30
   all-trans-Hexaprenyl diphosphate + Isopentenyl diphosphate => all-trans-Heptaprenyl diphosphate + Diphosphate  (cytosol)

12. Hexaprenyl-pyrophosphate-synthase, EC 2.5.1.83
   Farnesyl diphosphate + 3 Isopentenyl diphosphate => all-trans-Hexaprenyl diphosphate + 3 Diphosphate  (cytosol)

13. isopentenyl-diphosphateNAD(P)+ oxidoreductase, EC 1.17.1.2
   1-hydroxy-2-methyl-2-(E)-butenyl 4-diphosphate + H+ + NADPH => H2O + Isopentenyl diphosphate + NADP+  (cytosol)
   Genes: TR14_RS06295

14. solanesyl-diphosphate:4-hydroxybenzoate nonaprenyltransferase
   4-hydroxybenzoate + all-trans-Nonaprenyl diphosphate; solanesyl diphosphate <=> Nonaprenyl-4-hydroxybenzoate + Diphosphate  (cytosol)
   Genes: TR14_RS04790

Subsystem: Terpenoid backbone biosynthesis